Organism: Meyerozyma guilliermondii ATCC 6260. Proteins placed by automatic annotation (unreviewed entries).

Sub-pathway: 2-oxobutanoate from L-threonine
Step 1 of 1: threonine ammonia-lyase (EC 4.3.1.19). Genes: PGUG_02270 (A5DG69)
  L-threonine = 2-oxobutanoate + NH4(+) [RHEA:22108]

Sub-pathway: L-isoleucine from 2-oxobutanoate
Step 1 of 4: acetolactate synthase (EC 2.2.1.6). Genes: PGUG_00676 (A5DBM1)
  2 pyruvate + H(+) = (2S)-2-acetolactate + CO2 [RHEA:25249]
Step 3 of 4: dihydroxy-acid dehydratase (EC 4.2.1.9). Genes: PGUG_00520 (A5DB65)
  (2R,3R)-2,3-dihydroxy-3-methylpentanoate = (S)-3-methyl-2-oxopentanoate + H2O [RHEA:27694]
  (2R)-2,3-dihydroxy-3-methylbutanoate = 3-methyl-2-oxobutanoate + H2O [RHEA:24809]

Not placed at a step:
Other members. Genes: PGUG_01529 (A5DE28), PGUG_01631 (A5DED0)

Pathway: L-isoleucine biosynthesis (amino-acid biosynthesis) in Meyerozyma guilliermondii ATCC 6260.
